One subsystem of 16bestgem Chordaria linearis, a genome-scale metabolic model of Chordaria linearis: 3 reactions and 22 genes.

- a 2,3,4-saturated fatty acyl CoA + dioxygen -> hydrogen peroxide + a (2E)-2-enoyl-CoA in the cytosol. acyl-CoA oxidase (octadecanoyl-CoA), peroxisomal, encoded by (C_linearis_contig21_5360_1) or (C_linearis_contig47_11158_1) or (C_linearis_contig4_9946_1) or (C_linearis_contig4_9938_1).
- a (2E)-2-enoyl-CoA + H2O -> a 2,3,4-saturated (3S)-3-hydroxyacyl-CoA in the cytosol. enoyl-CoA hydratase, encoded by (C_linearis_contig2_4725_1) or (C_linearis_contig43_10643_1) or (C_linearis_contig11_1278_1) or (C_linearis_contig11_1390_1) or (C_linearis_contig53_12264_1) or (C_linearis_contig6_13133_1) or (C_linearis_contig66_13882_1) or (C_linearis_contig6_12987_1) or (C_linearis_contig53_12308_1) or (C_linearis_contig21_5445_1) or (C_linearis_contig25_6276_1) or (C_linearis_contig11_1390_1 and C_linearis_contig6_12987_1) or (C_linearis_contig158_3512_1).
- a 2,3,4-saturated (3S)-3-hydroxyacyl-CoA + NAD+ -> a 2,3,4-saturated 3-oxoacyl-CoA + NADH + H+ in the cytosol. 3-hydroxyacyl-CoA dehydrogenase, encoded by (C_linearis_contig39_9686_1) or (C_linearis_contig2_4725_1) or (C_linearis_contig11_1278_1) or (C_linearis_contig62_13486_1) or (C_linearis_contig53_12264_1) or (C_linearis_contig13_2333_1) or (C_linearis_contig6_13133_1) or (C_linearis_contig6_13002_1) or (C_linearis_contig59_12849_1 and C_linearis_contig52_12093_1).

Subsystem: methyl ketone biosynthesis (engineered)